Organism: Olea europaea var. sylvestris

Inferred computationally, by protein orthology, from the curated rice pathway; names of forms and residue numbers follow that pathway's proteins.

Steps in order:

1. threonine ammonia-lyase
Inputs: L-Thr
Outputs: 2OBUTA + NH3
Location: cytosol
Catalysed by: Homologues of cysteine synthase (LOC_OS03G50510.1), threonine deaminase activity (EC 4.3.1.19)
Where:
  L-Thr = L-threonine zwitterion
  2OBUTA = 2-oxobutanoate
  Homologues of cysteine synthase (LOC_OS03G50510.1) = any of OE9A109338, OE9A024475, OE9A038369
Followed by: step 2

2. acetolactate synthase
Inputs: 2OBUTA + PYR
Outputs: 2-aceto-2-hydroxy-butyrate + CO2
Location: cytosol
Catalysed by: acetolactate synthase, acetolactate synthase activity (EC 2.2.1.6)
Where:
  PYR = pyruvate
  2-aceto-2-hydroxy-butyrate = (S)-2-acetyl-2-hydroxybutanoic acid
  acetolactate synthase = any of OE9A055693, Homologues of ACT domain containing protein (LOC_OS02G39570.1), Homologues of CBS domain containing membrane protein (LOC_OS03G52690.1)
  Homologues of ACT domain containing protein (LOC_OS02G39570.1) = any of OE9A101800, OE9A055693, OE9A080911
  Homologues of CBS domain containing membrane protein (LOC_OS03G52690.1) = any of OE9A118109, OE9A019845, OE9A000047
Followed by: step 3

3. ketol-acid reductoisomerase
Inputs: 2-aceto-2-hydroxy-butyrate + NADPH + H+
Outputs: 2,3-dihydroxy-3-methylvalerate + NADP+
Location: cytosol
Catalysed by: OE9A084703, ketol-acid reductoisomerase activity (EC 1.1.1.86)
Where:
  2,3-dihydroxy-3-methylvalerate = (2R,3R)-2,3-dihydroxy-3-methylpentanoic acid
Followed by: step 4

4. dihydroxy-acid dehydratase
Inputs: 2,3-dihydroxy-3-methylvalerate
Outputs: 2-keto-3-methyl-valerate + H2O
Location: cytosol
Catalysed by: OE9A070646, dihydroxy-acid dehydratase activity (EC 4.2.1.9)
Where:
  2-keto-3-methyl-valerate = (S)-3-methyl-2-oxovaleric acid
Followed by: step 5

5. branched-chain amino acid aminotransferase
Inputs: 2-keto-3-methyl-valerate + L-Glu
Outputs: L-Ile + 2OG
Location: cytosol
Catalysed by: branched-chain-amino-acid transaminase, branched-chain-amino-acid:2-oxoglutarate transaminase activity (EC 2.6.1.42)
Where:
  L-Glu = L-glutamate(1-)
  L-Ile = L-isoleucine zwitterion
  2OG = 2-oxoglutarate(2-)
  branched-chain-amino-acid transaminase = any of Homologues of cytokinin-O-glucosyltransferase 2 (LOC_OS04G25800.1), OE9A062551
  Homologues of cytokinin-O-glucosyltransferase 2 (LOC_OS04G25800.1) = any of OE9A081994, OE9A091621, OE9A027270, OE9A065592, OE9A108710

Participating genes (17): OE9A000047, OE9A019845, OE9A024475, OE9A027270, OE9A038369, OE9A055693, OE9A062551, OE9A065592, OE9A070646, OE9A080911, OE9A081994, OE9A084703, OE9A091621, OE9A101800, OE9A108710, OE9A109338, OE9A118109

Pathway: Isoleucine biosynthesis from threonine
Plant Reactome R-OES-1119460; GO: L-isoleucine biosynthetic process (GO:1901705)

Part of: Amino acid biosynthesis